Pathway: Tyrosine metabolism - Myotis daubentonii (Daubenton's bat)
KEGG pathway mdt00350
Organism: Myotis daubentonii (Daubenton's bat) (Eukaryotes > Animals > Mammals > Chiroptera)
Genes are placed on KEGG's reference pathway by orthology. The organism may not use every step.
Class: Metabolism > Amino acid metabolism

Catecholamine biosynthesis, tyrosine => dopamine => noradrenaline => adrenaline (module M00042, complete in this genome)
1. L-Tyrosine => 3,4-Dihydroxy-L-phenylalanine. L-Tyrosine + Oxygen <=> 3,4-Dihydroxy-L-phenylalanine + H2O (R00731, EC 1.14.18.1). Catalysed by tyrosinase: TYR (132240690). Alternatively: Tetrahydrobiopterin + L-Tyrosine + Oxygen <=> 3,4-Dihydroxy-L-phenylalanine + Dihydrobiopterin + H2O (R01815, EC 1.14.16.2). Catalysed by tyrosine 3-monooxygenase: TH (132241615).
2. 3,4-Dihydroxy-L-phenylalanine => Dopamine. 3,4-Dihydroxy-L-phenylalanine <=> Dopamine + CO2 (R02080, EC 4.1.1.28). Catalysed by aromatic-L-amino-acid/L-tryptophan decarboxylase: DDC (132211208).
3. Dopamine => L-Noradrenaline. Dopamine + 2 Ascorbate + Oxygen <=> L-Noradrenaline + 2 Monodehydroascorbate + H2O (R02535, EC 1.14.17.1). Catalysed by dopamine beta-monooxygenase: DBH (132212532).
4. L-Noradrenaline => L-Adrenaline. S-Adenosyl-L-methionine + L-Noradrenaline <=> S-Adenosyl-L-homocysteine + L-Adrenaline (R02533, EC 2.1.1.28). Catalysed by phenylethanolamine N-methyltransferase: PNMT (132218951).

Thyroid hormone biosynthesis, tyrosine => triiodothyronine/thyroxine (module M00043, complete in this genome)
1. L-Tyrosine => 3-Iodo-L-tyrosine. Hydroiodic acid + 3-Iodo-L-tyrosine <=> Iodine + L-Tyrosine (R03539, EC 1.11.1.8). Catalysed by thyroid peroxidase: TPO (132213679).
2. 3-Iodo-L-tyrosine => 3,5-Diiodo-L-tyrosine. Hydroiodic acid + 3,5-Diiodo-L-tyrosine <=> 3-Iodo-L-tyrosine + Iodine (R03973, EC 1.11.1.8). Catalysed by thyroid peroxidase: TPO.
3. 3,5-Diiodo-L-tyrosine => Triiodothyronine. 3-Iodo-L-tyrosine + 3,5-Diiodo-L-tyrosine + Hydrogen peroxide <=> Triiodothyronine + Dehydroalanine + 2 H2O (R03953, EC 1.11.1.8). Catalysed by thyroid peroxidase: TPO.
4. From the product of step 2: 3,5-Diiodo-L-tyrosine => Thyroxine. 2 3,5-Diiodo-L-tyrosine + Hydrogen peroxide <=> Thyroxine + Dehydroalanine + 2 H2O (R03208, EC 1.11.1.8). Catalysed by thyroid peroxidase: TPO.

Tyrosine degradation, tyrosine => homogentisate (module M00044, partly present)
1. L-Tyrosine => 3-(4-Hydroxyphenyl)pyruvate. L-Tyrosine + 2-Oxoglutarate <=> 3-(4-Hydroxyphenyl)pyruvate + L-Glutamate (R00734, EC 2.6.1.1, 2.6.1.5). Catalysed by tyrosine aminotransferase: TAT (132217376); aspartate aminotransferase, cytoplasmic: GOT1 (132214218), GOT1L1 (132226443); aspartate aminotransferase, mitochondrial: GOT2 (132217518). Alternatively: L-Tyrosine + H2O + Oxygen <=> 3-(4-Hydroxyphenyl)pyruvate + Ammonia + Hydrogen peroxide (R00729, EC 1.4.3.2). Catalysed by L-amino-acid oxidase: IL4I1 (132216190), 132229771.
2. 3-(4-Hydroxyphenyl)pyruvate => Homogentisate. Reaction R02521. No gene is listed for this step.
3. Homogentisate => 4-Maleylacetoacetate. Homogentisate + Oxygen <=> 4-Maleylacetoacetate (R02519, EC 1.13.11.5). Catalysed by homogentisate 1,2-dioxygenase: HGD (132230367).
4. 4-Maleylacetoacetate <=> 4-Fumarylacetoacetate (R03181, EC 5.2.1.2). Catalysed by maleylacetoacetate isomerase: GSTZ1 (132231049).
5. 4-Fumarylacetoacetate => Acetoacetate + Fumarate. Acetoacetate + Fumarate <=> 4-Fumarylacetoacetate + H2O (R01364, EC 3.7.1.2). Catalysed by fumarylacetoacetase: FAH (132222969).

Further reactions
3,4-Dihydroxyphenylacetaldehyde => 3,4-Dihydroxyphenylacetate. 3,4-Dihydroxyphenylacetaldehyde + NAD+ + H2O <=> 3,4-Dihydroxyphenylacetate + NADH + H+ (R03300, EC 1.2.1.5). Catalysed by aldehyde dehydrogenase (NAD(P)+): ALDH3A1 (132217940), ALDH3B2 (132241317), ALDH3B1 (132241321).
3,4-Dihydroxyphenylacetate => Homovanillate. S-Adenosyl-L-methionine + 3,4-Dihydroxyphenylacetate <=> S-Adenosyl-L-homocysteine + Homovanillate (R03304, EC 2.1.1.6). Catalysed by catechol O-methyltransferase: COMT (132221804).
3,4-Dihydroxyphenylacetaldehyde => 3,4-Dihydroxyphenylacetate. 3,4-Dihydroxyphenylacetaldehyde + NADP+ + H2O <=> 3,4-Dihydroxyphenylacetate + NADPH + H+ (R03302, EC 1.2.1.5). Catalysed by aldehyde dehydrogenase (NAD(P)+): ALDH3A1, ALDH3B2, ALDH3B1.
L-Dopachrome <=> 5,6-Dihydroxyindole-2-carboxylate (R03673, EC 5.3.3.12). Catalysed by dopachrome tautomerase: DCT (132228478).
5,6-Dihydroxyindole-2-carboxylate => 5,6-Indolequinone-2-carboxylic acid. 2 5,6-Dihydroxyindole-2-carboxylate + Oxygen <=> 2 5,6-Indolequinone-2-carboxylic acid + 2 H2O (R08965, EC 1.14.18.-). Catalysed by tyrosinase-related protein 1: TYRP1 (132211912).
5,6-Dihydroxyindole => Indole-5,6-quinone. 2 5,6-Dihydroxyindole + Oxygen <=> 2 Indole-5,6-quinone + 2 H2O (R04884, EC 1.14.18.1). Catalysed by tyrosinase: TYR.
L-Tyrosine => Tyramine. L-Tyrosine <=> Tyramine + CO2 (R00736, EC 4.1.1.28). Catalysed by aromatic-L-amino-acid/L-tryptophan decarboxylase: DDC.
Tyramine => 4-Hydroxyphenylacetaldehyde. Tyramine + H2O + Oxygen <=> 4-Hydroxyphenylacetaldehyde + Ammonia + Hydrogen peroxide (R02382, EC 1.4.3.21, 1.4.3.4). Catalysed by monoamine oxidase: MAOB (132223245), 132224370; primary-amine oxidase: AOC3 (132218675), AOC2 (132218676), 132218683.
4-Hydroxyphenylacetaldehyde <=> 4-Hydroxyphenylacetate. 4-Hydroxyphenylacetaldehyde + NAD+ + H2O <=> 4-Hydroxyphenylacetate + NADH + H+ (R02695, EC 1.2.1.5). Catalysed by aldehyde dehydrogenase (NAD(P)+): ALDH3A1, ALDH3B2, ALDH3B1.
3-Fumarylpyruvate => Pyruvate + Fumarate. 3-Fumarylpyruvate + H2O <=> Fumarate + Pyruvate (R01085, EC 3.7.1.5). Catalysed by acylpyruvate hydrolase: 132223985, FAHD1 (132232914).
Gentisate aldehyde => 2,5-Dihydroxybenzoate. 2,5-Dihydroxybenzoate + Hydrogen peroxide <=> Gentisate aldehyde + Oxygen + H2O (R02657, EC 1.2.3.1). Catalysed by aldehyde oxidase: 132238107.
4-Hydroxyphenylacetaldehyde <=> 4-Hydroxyphenylacetate. 4-Hydroxyphenylacetaldehyde + NADP+ + H2O <=> 4-Hydroxyphenylacetate + NADPH + H+ (R02697, EC 1.2.1.5). Catalysed by aldehyde dehydrogenase (NAD(P)+): ALDH3A1, ALDH3B2, ALDH3B1.
L-Tyrosine => Dopaquinone. 3,4-Dihydroxy-L-phenylalanine + L-Tyrosine + Oxygen <=> Dopaquinone + 3,4-Dihydroxy-L-phenylalanine + H2O (R02078, EC 1.14.18.1). Catalysed by tyrosinase: TYR.
3-(4-Hydroxyphenyl)pyruvate <=> 2-Hydroxy-3-(4-hydroxyphenyl)propenoate (R03342, EC 5.3.2.1). Catalysed by phenylpyruvate tautomerase: MIF (132222005).
Dopamine => 3,4-Dihydroxyphenylacetaldehyde. Dopamine + H2O + Oxygen <=> 3,4-Dihydroxyphenylacetaldehyde + Ammonia + Hydrogen peroxide (R04300, EC 1.4.3.21, 1.4.3.4). Catalysed by monoamine oxidase: MAOB, 132224370; primary-amine oxidase: AOC3, AOC2, 132218683.
Dopamine => 3-Methoxytyramine. S-Adenosyl-L-methionine + Dopamine <=> S-Adenosyl-L-homocysteine + 3-Methoxytyramine (R04301, EC 2.1.1.6). Catalysed by catechol O-methyltransferase: COMT.
3-Methoxytyramine => 3-Methoxy-4-hydroxyphenylacetaldehyde. 3-Methoxytyramine + H2O + Oxygen <=> 3-Methoxy-4-hydroxyphenylacetaldehyde + Hydrogen peroxide + Ammonia (R04890, EC 1.4.3.4). Catalysed by monoamine oxidase: MAOB, 132224370.
3-Methoxy-4-hydroxyphenylacetaldehyde => Homovanillate. 3-Methoxy-4-hydroxyphenylacetaldehyde + NAD+ + H2O <=> Homovanillate + NADH + H+ (R04888, EC 1.2.1.5). Catalysed by aldehyde dehydrogenase (NAD(P)+): ALDH3A1, ALDH3B2, ALDH3B1.
3-Methoxy-4-hydroxyphenylacetaldehyde => Homovanillate. 3-Methoxy-4-hydroxyphenylacetaldehyde + NADP+ + H2O <=> Homovanillate + NADPH + H+ (R04889, EC 1.2.1.5). Catalysed by aldehyde dehydrogenase (NAD(P)+): ALDH3A1, ALDH3B2, ALDH3B1.
L-Noradrenaline => 3,4-Dihydroxymandelaldehyde. L-Noradrenaline + H2O + Oxygen <=> 3,4-Dihydroxymandelaldehyde + Ammonia + Hydrogen peroxide (R02532, EC 1.4.3.4). Catalysed by monoamine oxidase: MAOB, 132224370.
3,4-Dihydroxymandelaldehyde <=> 3,4-Dihydroxymandelate. 3,4-Dihydroxymandelaldehyde + NAD+ + H2O <=> 3,4-Dihydroxymandelate + NADH + H+ (R04882, EC 1.2.1.5). Catalysed by aldehyde dehydrogenase (NAD(P)+): ALDH3A1, ALDH3B2, ALDH3B1.
3,4-Dihydroxymandelate <=> 3-Methoxy-4-hydroxymandelate. S-Adenosyl-L-methionine + 3,4-Dihydroxymandelate <=> S-Adenosyl-L-homocysteine + 3-Methoxy-4-hydroxymandelate (R04887, EC 2.1.1.6). Catalysed by catechol O-methyltransferase: COMT.
3,4-Dihydroxymandelaldehyde <=> 3,4-Dihydroxymandelate. 3,4-Dihydroxymandelaldehyde + NADP+ + H2O <=> 3,4-Dihydroxymandelate + NADPH + H+ (R04883, EC 1.2.1.5). Catalysed by aldehyde dehydrogenase (NAD(P)+): ALDH3A1, ALDH3B2, ALDH3B1.
L-Noradrenaline => L-Normetanephrine. S-Adenosyl-L-methionine + L-Noradrenaline <=> S-Adenosyl-L-homocysteine + L-Normetanephrine (R02534, EC 2.1.1.6). Catalysed by catechol O-methyltransferase: COMT.
L-Normetanephrine => 3-Methoxy-4-hydroxyphenylglycolaldehyde. L-Normetanephrine + H2O + Oxygen <=> 3-Methoxy-4-hydroxyphenylglycolaldehyde + Ammonia + Hydrogen peroxide (R04893, EC 1.4.3.4). Catalysed by monoamine oxidase: MAOB, 132224370.
3-Methoxy-4-hydroxyphenylglycolaldehyde => 3-Methoxy-4-hydroxymandelate. 3-Methoxy-4-hydroxyphenylglycolaldehyde + NAD+ + H2O <=> 3-Methoxy-4-hydroxymandelate + NADH + H+ (R04891, EC 1.2.1.5). Catalysed by aldehyde dehydrogenase (NAD(P)+): ALDH3A1, ALDH3B2, ALDH3B1.
3-Methoxy-4-hydroxyphenylglycolaldehyde => 3-Methoxy-4-hydroxymandelate. 3-Methoxy-4-hydroxyphenylglycolaldehyde + NADP+ + H2O <=> 3-Methoxy-4-hydroxymandelate + NADPH + H+ (R04892, EC 1.2.1.5). Catalysed by aldehyde dehydrogenase (NAD(P)+): ALDH3A1, ALDH3B2, ALDH3B1.
L-Adrenaline => 3,4-Dihydroxymandelaldehyde. L-Adrenaline + H2O + Oxygen <=> 3,4-Dihydroxymandelaldehyde + Methylamine + Hydrogen peroxide (R02919, EC 1.4.3.4). Catalysed by monoamine oxidase: MAOB, 132224370.
L-Adrenaline => L-Metanephrine. S-Adenosyl-L-methionine + L-Adrenaline <=> S-Adenosyl-L-homocysteine + L-Metanephrine (R02920, EC 2.1.1.6). Catalysed by catechol O-methyltransferase: COMT.
L-Metanephrine => 3-Methoxy-4-hydroxyphenylglycolaldehyde. L-Metanephrine + H2O + Oxygen <=> 3-Methoxy-4-hydroxyphenylglycolaldehyde + Hydrogen peroxide + Methylamine (R04894, EC 1.4.3.4). Catalysed by monoamine oxidase: MAOB, 132224370.
3,4-Dihydroxyphenylethyleneglycol <=> 3,4-Dihydroxymandelaldehyde. 3,4-Dihydroxyphenylethyleneglycol + NAD+ <=> 3,4-Dihydroxymandelaldehyde + NADH + H+ (R04880, EC 1.1.1.1). Catalysed by S-(hydroxymethyl)glutathione dehydrogenase / alcohol dehydrogenase: 132215913; alcohol dehydrogenase 1/7: 132215907; alcohol dehydrogenase 6: ADH6 (132216001); alcohol dehydrogenase 4: 132215912.
3,4-Dihydroxyphenylethyleneglycol => 3-Methoxy-4-hydroxyphenylethyleneglycol. S-Adenosyl-L-methionine + 3,4-Dihydroxyphenylethyleneglycol <=> S-Adenosyl-L-homocysteine + 3-Methoxy-4-hydroxyphenylethyleneglycol (R04881, EC 2.1.1.6). Catalysed by catechol O-methyltransferase: COMT.

Modules complete in this genome
Thyroid hormone biosynthesis, tyrosine => triiodothyronine/thyroxine (M00043)
Catecholamine biosynthesis, tyrosine => dopamine => noradrenaline => adrenaline (M00042)
